Glycine, serine and threonine metabolism - Spiroplasma sabaudiense
KEGG pathway ssab00260
Organism: Spiroplasma sabaudiense (Prokaryotes > Bacteria > Mycoplasmatota > Spiroplasma)
Genes are placed on KEGG's reference pathway by orthology. The organism may not use every step.
Only part of this genome's gene assignments is listed here.
Class: Metabolism > Amino acid metabolism

## Reactions
- Glycine <=> L-Serine. 5,10-Methylenetetrahydrofolate + Glycine + H2O <=> Tetrahydrofolate + L-Serine (R00945, EC 2.1.2.1). Catalysed by glycine hydroxymethyltransferase: glyA (SSABA_v1c00450).
- Dihydrolipoylprotein => Lipoylprotein. Dihydrolipoylprotein + NAD+ <=> Lipoylprotein + NADH + H+ (R03815, EC 1.8.1.4). Catalysed by dihydrolipoyl dehydrogenase: pdhD (SSABA_v1c02460).
- 2-Phospho-D-glycerate <=> 3-Phospho-D-glycerate (R01518, EC 5.4.2.12). Catalysed by 2,3-bisphosphoglycerate-independent phosphoglycerate mutase: pgm (SSABA_v1c01270).
